Histidine metabolism in Enterococcus gallinarum ERR2221218
Subsystem of AGORA2 Enterococcus gallinarum ERR2221218, a genome-scale metabolic model of Enterococcus gallinarum ERR2221218, version 2.01. It holds 4 reactions and 4 genes.

1. Histidase (HISD), EC 4.3.1.3
   L-histidine => Ammonium + Urocanate  (cytosol)
   Genes: ERR2221218.contigs.RAST.CDS.1323

2. Urocanase (URCN), EC 4.2.1.49
   H2O + Urocanate => 4-Imidazolone-5-propanoate  (cytosol)
   Genes: ERR2221218.contigs.RAST.CDS.1315

3. Imidazolonepropionase (IZPN), EC 3.5.2.7
   4-Imidazolone-5-propanoate + H2O => N-Formimidoyl-L-glutamate + H+  (cytosol)
   Genes: ERR2221218.contigs.RAST.CDS.1316

4. histidinol-phosphatase (HISTP), EC 3.1.3.15
   H2O + L-Histidinol phosphate => L-Histidinol + phosphate  (cytosol)
   Genes: ERR2221218.contigs.RAST.CDS.742